Organism: Phytohabitans flavus NBRC 107702, genome GCF_011764545.1 (Actinomycetota); 14 of 15 orthologous groups of one pathway present.

- NuoB, NADH:ubiquinone oxidoreductase 20 kD subunit (chain B) or related Fe-S oxidoreductase (COG0377; EC 7.1.1.2): Pflav_RS35215 (WP_173041028.1, 224 aa), Pflav_RS36350 (WP_173041193.1, 182 aa)
- NuoD, NADH:ubiquinone oxidoreductase 49 kD subunit (chain D) (COG0649; EC 7.1.1.2): Pflav_RS31840 (WP_173040509.1, 383 aa), Pflav_RS35225 (WP_173041030.1, 442 aa)
- NuoK, NADH:ubiquinone oxidoreductase subunit 11 or 4L (chain K) (COG0713; EC 7.1.1.2): Pflav_RS35260 (WP_173041036.1, 102 aa), Pflav_RS36445 (WP_173041207.1, 104 aa)
- NuoA, NADH:ubiquinone oxidoreductase subunit 3 (chain A) (COG0838; EC 7.1.1.2): Pflav_RS30870 (WP_173040261.1, 125 aa), Pflav_RS35210 (WP_173041027.1, 121 aa)
- NuoJ, NADH:ubiquinone oxidoreductase subunit 6 (chain J) (COG0839; EC 7.1.1.2): Pflav_RS36440 (WP_173041206.1, 167 aa)
- NuoC, NADH:ubiquinone oxidoreductase 27 kD subunit (chain C) (COG0852; EC 7.1.1.2): Pflav_RS35220 (WP_173041029.1, 251 aa), Pflav_RS36415 (WP_173041203.1, 193 aa)
- NuoH, NADH:ubiquinone oxidoreductase subunit 1 (chain H) (COG1005; EC 7.1.1.2): Pflav_RS35245 (WP_173041034.1, 453 aa), Pflav_RS36420 (WP_173042842.1, 320 aa)
- NuoN, NADH:ubiquinone oxidoreductase subunit 2 (chain N) (COG1007; EC 7.1.1.2): Pflav_RS35275 (WP_173041039.1, 510 aa), Pflav_RS36460 (WP_173041210.1, 487 aa)
- NuoM, NADH:ubiquinone oxidoreductase subunit 4 (chain M) (COG1008; EC 7.1.1.2): Pflav_RS35270 (WP_173041038.1, 507 aa), Pflav_RS36455 (WP_173041209.1, 526 aa)
- NuoL, Membrane H+-translocase/NADH:ubiquinone oxidoreductase subunit 5 (chain L)/Multisubunit Na+/H+ antiporter, MnhA subunit (COG1009; EC 7.1.1.2): Pflav_RS35265 (WP_173041037.1, 640 aa), Pflav_RS36450 (WP_173041208.1, 581 aa)
- NuoG, NADH dehydrogenase/NADH:ubiquinone oxidoreductase 75 kD subunit (chain G) (COG1034; EC 7.1.1.2): Pflav_RS35240 (WP_173041033.1, 816 aa)
- NuoI, Formate hydrogenlyase subunit 6/NADH:ubiquinone oxidoreductase 23 kD subunit (chain I) (COG1143; EC 7.1.1.2): Pflav_RS35250 (WP_173041035.1, 195 aa)
- NuoF, NADH:ubiquinone oxidoreductase, NADH-binding 51 kD subunit (chain F) (COG1894; EC 7.1.1.2): Pflav_RS15370 (WP_173036784.1, 510 aa), Pflav_RS17475 (WP_173037118.1, 435 aa), Pflav_RS35235 (WP_173041032.1, 438 aa)
- NuoE, NADH:ubiquinone oxidoreductase 24 kD subunit (chain E) (COG1905; EC 7.1.1.2): Pflav_RS15375 (WP_197938569.1, 152 aa), Pflav_RS35230 (WP_173041031.1, 266 aa)
Not found in this genome: NDUFA12 (COG3761)

Pathway or system: NADH dehydrogenase.
